Organism: Oleispira antarctica RB-8. Proteins placed by automatic annotation (unreviewed entries).

Sub-pathway: N(2)-acetyl-L-ornithine from L-glutamate
Step 1 of 4: amino-acid N-acetyltransferase (EC 2.3.1.1). Genes: argA (OLEAN_C35030, R4YV69)
  L-glutamate + acetyl-CoA = N-acetyl-L-glutamate + CoA + H(+) [RHEA:24292]
Step 1 of 4: amino-acid N-acetyltransferase (EC 2.3.1.1); glutamate N-acetyltransferase (EC 2.3.1.35). Genes: argJ (OLEAN_C29980, R4YUW8)
  L-glutamate + acetyl-CoA = N-acetyl-L-glutamate + CoA + H(+) [RHEA:24292]
  N(2)-acetyl-L-ornithine + L-glutamate = N-acetyl-L-glutamate + L-ornithine [RHEA:15349]
Step 2 of 4: acetylglutamate kinase (EC 2.7.2.8). Genes: argB (OLEAN_C38530, R4YVD9)
  N-acetyl-L-glutamate + ATP = N-acetyl-L-glutamyl 5-phosphate + ADP [RHEA:14629]
Step 3 of 4: N-acetyl-gamma-glutamyl-phosphate reductase (EC 1.2.1.38). Genes: argC (OLEAN_C02180, R4YQJ5)
  N-acetyl-L-glutamate 5-semialdehyde + phosphate + NADP(+) = N-acetyl-L-glutamyl 5-phosphate + NADPH + H(+) [RHEA:21588]
Step 4 of 4: acetylornithine transaminase (EC 2.6.1.11). Genes: argD (OLEAN_C12700, R4YL95)
  N(2)-acetyl-L-ornithine + 2-oxoglutarate = N-acetyl-L-glutamate 5-semialdehyde + L-glutamate [RHEA:18049]

Sub-pathway: carbamoyl phosphate from bicarbonate
Step 1 of 1: carbamoyl-phosphate synthase (glutamine-hydrolyzing) (EC 6.3.5.5). Genes: carA (OLEAN_C06900, R4YK57)
  hydrogencarbonate + L-glutamine + 2 ATP + H2O = carbamoyl phosphate + L-glutamate + 2 ADP + phosphate + 2 H(+) [RHEA:18633]
  L-glutamine + H2O = L-glutamate + NH4(+) [RHEA:15889]
Step 1 of 1: carbamoyl-phosphate synthase (glutamine-hydrolyzing) (EC 6.3.5.5); carbamoyl-phosphate synthase (ammonia) (EC 6.3.4.16). Genes: carB (OLEAN_C06910, R4YKD3)
  hydrogencarbonate + L-glutamine + 2 ATP + H2O = carbamoyl phosphate + L-glutamate + 2 ADP + phosphate + 2 H(+) [RHEA:18633]
  hydrogencarbonate + NH4(+) + 2 ATP = carbamoyl phosphate + 2 ADP + phosphate + 2 H(+) [RHEA:18029]

Sub-pathway: L-arginine from L-ornithine and carbamoyl phosphate
Step 2 of 3: argininosuccinate synthase (EC 6.3.4.5). Genes: argG (OLEAN_C27150, R4YP46)
  L-citrulline + L-aspartate + ATP = 2-(N(omega)-L-arginino)succinate + AMP + diphosphate + H(+) [RHEA:10932]
Step 3 of 3: argininosuccinate lyase (EC 4.3.2.1). Genes: argH (OLEAN_C37040, R4YSG6)
  2-(N(omega)-L-arginino)succinate = fumarate + L-arginine [RHEA:24020]

Pathway: L-arginine biosynthesis (amino-acid biosynthesis) in Oleispira antarctica RB-8.
